# RNA processing > ribonuclease activities > RNA-dependent RNase P complex > component RPP25/POP6 or RPP20/POP7

Organism: Zostera marina
Source: MapMan bin assignment (PLAZA 5.0)

Genes assigned to this bin (5):
Zosma06g11570, Zosma04g26010, Zosma05g01100, Zosma01g04470, Zosma03g21360

Identifier: 16.6.3.6
Parent bin: RNA processing > ribonuclease activities > RNA-dependent RNase P complex
